Organism: Pseudanabaena PCC 7367, genome GCF_000317065.1 (Cyanobacteriota); 38 of 67 orthologous groups of one pathway present.

- DusA, tRNA-dihydrouridine synthase (COG0042; EC 1.3.1.91): PSE7367_RS06720 (WP_015164621.1, 373 aa)
- MiaA, tRNA A37 N6-isopentenylltransferase MiaA (COG0324; EC 2.5.1.75): PSE7367_RS08950 (WP_015165042.1, 318 aa)
- MiaB, tRNA A37 methylthiotransferase MiaB (COG0621; EC 2.8.4.3): PSE7367_RS02040 (WP_015163700.1, 475 aa), PSE7367_RS08265 (WP_015164919.1, 442 aa)
- TsaB, tRNA A37 threonylcarbamoyladenosine modification protein TsaB (COG1214): PSE7367_RS16580 (WP_015166498.1, 173 aa)
- TsaC, tRNA A37 threonylcarbamoyladenosine synthetase subunit TsaC/SUA5/YrdC (COG0009; EC 2.7.7.87): PSE7367_RS05640 (WP_015164412.1, 212 aa), PSE7367_RS08165 (WP_015164900.1, 197 aa), PSE7367_RS11795 (WP_015165572.1, 225 aa)
- TsaD, tRNA A37 threonylcarbamoyltransferase TsaD (COG0533; EC 2.3.1.234): PSE7367_RS01855 (WP_015163662.1, 351 aa)
- TsaE, tRNA A37 threonylcarbamoyladenosine biosynthesis protein TsaE (COG0802): PSE7367_RS17855 (WP_015166740.1, 180 aa)
- TrmB, tRNA G46 N7-methylase TrmB (COG0220; EC 2.1.1.33): PSE7367_RS17895 (WP_015166747.1, 266 aa)
- TrmD, tRNA G37 N-methylase TrmD (COG0336; EC 2.1.1.228): PSE7367_RS03525 (WP_015163990.1, 234 aa)
- MnmA, tRNA U34 2-thiouridine synthase MnmA/TrmU, contains the PP-loop ATPase domain (COG0482; EC 2.8.1.13): PSE7367_RS09000 (WP_015165052.1, 355 aa)
- MnmC, tRNA U34 5-methylaminomethyl-2-thiouridine-forming methyltransferase MnmC (COG4121; EC 2.1.1.61): PSE7367_RS11505 (WP_015165516.1, 356 aa)
- MnmE, tRNA U34 5-carboxymethylaminomethyl modifying GTPase MnmE/TrmE (COG0486): PSE7367_RS06295 (WP_015164540.1, 489 aa)
- MnmG, tRNA U34 5-carboxymethylaminomethyl modifying enzyme MnmG/GidA (COG0445): PSE7367_RS09035 (WP_015165059.1, 663 aa)
- PcnB, tRNA nucleotidyltransferase/poly(A) polymerase (COG0617; EC 2.7.7.72): PSE7367_RS04620 (WP_015164203.1, 502 aa), PSE7367_RS09660 (WP_015165181.1, 618 aa)
- QueA, S-adenosylmethionine:tRNA-ribosyltransferase-isomerase (queuine synthetase) (COG0809; EC 2.4.99.17): PSE7367_RS08365 (WP_015164939.1, 356 aa)
- QueC, 7-cyano-7-deazaguanine synthase (queuosine biosynthesis) (COG0603; EC 6.3.4.20): PSE7367_RS12235 (WP_015165662.1, 245 aa)
- QueD, 6-pyruvoyl-tetrahydropterin synthase (COG0720; EC 4.1.2.50): PSE7367_RS14710 (WP_015166148.1, 132 aa)
- QueE, 7-carboxy-7-deazaguanine synthase NrdG/QueE (COG0602; EC:4.3.99.3): PSE7367_RS12230 (WP_015165661.1, 220 aa)
- QueFC, NADPH-dependent 7-cyano-7-deazaguanine reductase QueF, C-terminal domain (COG0780; EC 1.7.1.13): PSE7367_RS00315 (WP_015163357.1, 131 aa)
- QueG, Epoxyqueuosine reductase QueG (queuosine biosynthesis) (COG1600; EC 1.17.99.6): PSE7367_RS17610 (WP_015166693.1, 315 aa)
- Gcd14, tRNA A58 N-methylase Trm61 (COG2519; EC 2.1.1.220): PSE7367_RS03550 (WP_015163995.1, 269 aa)
- SpoU, tRNA G18 (ribose-2'-O)-methylase SpoU (COG0566; EC 2.1.1.34): PSE7367_RS02400 (WP_015163769.1, 233 aa), PSE7367_RS15120 (WP_015166224.1, 264 aa), PSE7367_RS21580 (WP_015166062.1, 502 aa)
- TadA, tRNA(Arg) A34 adenosine deaminase TadA (COG0590; EC 3.5.4.33): PSE7367_RS12570 (WP_015165731.1, 160 aa), PSE7367_RS14505 (WP_015166110.1, 163 aa)
- RluF, tRNA(Tyr)-35 pseudouridylate synthase RluF (COG1187): PSE7367_RS08420 (WP_015164944.1, 241 aa), PSE7367_RS17630 (WP_015166697.1, 201 aa)
- Tgt, Queuine/archaeosine tRNA-ribosyltransferase (COG0343; EC 2.4.2.29): PSE7367_RS03275 (WP_015163939.1, 373 aa), PSE7367_RS05060 (WP_015164297.1, 382 aa)
- TilS, tRNA(Ile)-lysidine synthase TilS/MesJ or tRNA-C32 2-thiocytidine synthase TtcA (COG0037; EC 6.3.4.19;EC 2.8.1.-): PSE7367_RS15820 (WP_015166362.1, 337 aa)
- Trm4, tRNA-C34 or C48 C5-methylase Trm4/Trm9 (COG0144; EC:2.1.1.229;EC 2.1.1.-): PSE7367_RS17700 (WP_015166711.1, 493 aa)
- Trm7, tRNA-C32/G34 (ribose-2'-O)-methylase Trm7 (COG0293; EC 2.1.1.205): PSE7367_RS16725 (WP_015166527.1, 529 aa)
- TrmA, tRNA/tmRNA/rRNA uracil-C5-methylase, TrmA/RlmC/RlmD family (COG2265; EC 2.1.1.35;EC 2.1.1.189;EC 2.1.1.190): PSE7367_RS11405 (WP_015165496.1, 479 aa)
- TrmJ, tRNA-C32,U32 (ribose-2'-O)-methylase TrmJ or a related methyltransferase (COG0565; EC 2.1.1.200): PSE7367_RS22870 (WP_051037843.1, 396 aa)
- Dcm, tRNA-C38 C5-methylase DNMT2/TRDMT1 (COG0270; EC 2.1.1.204): PSE7367_RS18560 (WP_071881412.1, 409 aa), PSE7367_RS18735 (WP_015146124.1, 409 aa)
- CmoB, tRNA-U34 carboxymethyltransferase CmoB (COG0500; EC 2.5.1.-): PSE7367_RS05490 (WP_015164384.1, 368 aa), PSE7367_RS18895 (WP_156800566.1, 280 aa)
- CmoM, tRNA-U34 5-carboxymethoxyuridine methylase CmoM (COG2227; EC:2.1.1.-): PSE7367_RS00145 (WP_015163323.1, 369 aa), PSE7367_RS01710 (WP_015163633.1, 273 aa), PSE7367_RS02425 (WP_015163774.1, 350 aa), PSE7367_RS06240 (WP_015164528.1, 230 aa), PSE7367_RS06750 (WP_015164627.1, 456 aa), PSE7367_RS13605 (WP_015165940.1, 205 aa), PSE7367_RS15455 (WP_015166288.1, 240 aa), PSE7367_RS16730 (WP_015166528.1, 424 aa), PSE7367_RS19615 (WP_015146296.1, 402 aa)
- TapT, tRNA-U47 aminocarboxypropyltransferase TapT (COG1187; EC:2.5.1.25): PSE7367_RS08420 (WP_015164944.1, 241 aa), PSE7367_RS17630 (WP_015166697.1, 201 aa)
- TrmL, tRNA(Leu) C34 or U34 (ribose-2'-O)-methylase TrmL, contains SPOUT domain (COG0219; EC 2.1.1.207): PSE7367_RS17145 (WP_015166607.1, 154 aa)
- TrmR, tRNA 5-hydroxyU34 O-methylase TrmR/YrrM (COG4122; EC 2.1.1.-): PSE7367_RS18320 (WP_015166829.1, 247 aa), PSE7367_RS19125 (WP_041700214.1, 195 aa), PSE7367_RS21225 (WP_015165904.1, 270 aa)
- TruA, tRNA-U38,U39,U40 pseudouridine synthase TruA (COG0101; EC 5.4.99.12): PSE7367_RS15315 (WP_041699876.1, 275 aa)
- TruB, tRNA-U55 pseudouridine synthase TruB (COG0130; EC 5.4.99.25): PSE7367_RS00310 (WP_015163356.1, 362 aa)
Not found in this genome: MiaE (COG4445), TcdA (COG1179), Bud32 (COG3642), Pcc1 (COG2892), Trm11 (COG1041), CCA1 (COG1746), Cgi121 (COG1617), Pus10 (COG1258), SEN2 (COG1676), SelU (COG2603), Tan1 (COG1818), Thg1 (COG4021), TiaS (COG1571), TmcA (COG1444), TmcAL (COG1323), Trl1 (COG5324), Trm5 (COG2520), TrmFO (COG1206), TrmK (COG2384), TrmN6 (COG4123), TrmO (COG1720), TrmY (COG1901), Trm1 (COG1867), Trm10 (COG2419), Trm14 (COG0116), TruD (COG0585), Tyw1 (COG0731), Tyw3 (COG1590),  (COG2117)

Pathway or system: tRNA modification.
